A KEGG organism pathway
Organism: Streptomyces bathyalis (Prokaryotes > Bacteria > Actinomycetota > Streptomyces)
The steps and any description are KEGG's general ones. This genome's genes are matched to them by orthology.

[Reaction sequence 1]
1) L-Serine + L-Homocysteine => L-Cystathionine. L-Serine + L-Homocysteine <=> L-Cystathionine + H2O (R01290, EC 4.2.1.22). Catalysed by cystathionine beta-synthase: G4Z16_21235.
2) L-Cystathionine <=> L-Cysteine. L-Cystathionine + H2O <=> L-Cysteine + Ammonia + 2-Oxobutanoate (R01001, EC 4.4.1.1). Catalysed by cystathionine gamma-lyase: G4Z16_15830.

[Reaction sequence 2 (genes listed for only part of it)]
1) L-Aspartate => 4-Phospho-L-aspartate. ATP + L-Aspartate <=> ADP + 4-Phospho-L-aspartate (R00480, EC 2.7.2.4). Catalysed by aspartate kinase: G4Z16_14470.
2) 4-Phospho-L-aspartate => L-Aspartate 4-semialdehyde. L-Aspartate 4-semialdehyde + Orthophosphate + NADP+ <=> 4-Phospho-L-aspartate + NADPH + H+ (R02291, EC 1.2.1.11). Catalysed by aspartate-semialdehyde dehydrogenase: G4Z16_14465, G4Z16_27810.
3) L-Aspartate 4-semialdehyde <=> L-Homoserine. L-Homoserine + NAD+ <=> L-Aspartate 4-semialdehyde + NADH + H+ (R01773, EC 1.1.1.3). Catalysed by homoserine dehydrogenase: G4Z16_09210. Alternatively: L-Homoserine + NADP+ <=> L-Aspartate 4-semialdehyde + NADPH + H+ (R01775, EC 1.1.1.3). Catalysed by homoserine dehydrogenase: G4Z16_09210.
4) L-Homoserine <=> O-Succinyl-L-homoserine. Reaction R01777. No gene is listed for this step.
5) O-Succinyl-L-homoserine => L-Cystathionine. O-Succinyl-L-homoserine + L-Cysteine <=> L-Cystathionine + Succinate (R03260, EC 2.5.1.48). Catalysed by cystathionine gamma-synthase: G4Z16_10905.
6) From the product of step 3: L-Homoserine => O-Phospho-L-homoserine. ATP + L-Homoserine <=> ADP + O-Phospho-L-homoserine (R01771, EC 2.7.1.39). Catalysed by homoserine kinase: G4Z16_09200.
7) O-Phospho-L-homoserine => L-Cystathionine. Reaction R13363. No gene is listed for this step.
8) L-Cystathionine => L-Homocysteine. L-Cystathionine + H2O <=> L-Homocysteine + Ammonia + Pyruvate (R01286, EC 4.4.1.13). Catalysed by cysteine-S-conjugate beta-lyase: G4Z16_24300.
9) L-Homocysteine => L-Methionine. 5-Methyltetrahydrofolate + L-Homocysteine <=> Tetrahydrofolate + L-Methionine (R00946, EC 2.1.1.13). Catalysed by 5-methyltetrahydrofolate--homocysteine methyltransferase: metH (G4Z16_28685). Alternatively: 5-Methyltetrahydropteroyltri-L-glutamate + L-Homocysteine <=> Tetrahydropteroyltri-L-glutamate + L-Methionine (R04405, EC 2.1.1.14). Catalysed by 5-methyltetrahydropteroyltriglutamate--homocysteine methyltransferase: G4Z16_14905, metE (G4Z16_25625).

[Reaction sequence 3 (genes listed for only part of it)]
1) L-Methionine => S-Adenosyl-L-methionine. Orthophosphate + Diphosphate + S-Adenosyl-L-methionine <=> ATP + L-Methionine + H2O (R00177, EC 2.5.1.6). Catalysed by S-adenosylmethionine synthetase: G4Z16_29530.
2) S-Adenosyl-L-methionine => S-Adenosyl-L-homocysteine. Reaction R04858. No gene is listed for this step.
3) S-Adenosyl-L-homocysteine => L-Homocysteine. S-Adenosyl-L-homocysteine + H2O <=> Adenosine + L-Homocysteine (R00192, EC 3.13.2.1). Catalysed by adenosylhomocysteinase: G4Z16_21545.
4) L-Serine + L-Homocysteine => L-Cystathionine. Reaction R01290 (G4Z16_21235), as in step 1 of reaction sequence 1.

[Further reactions]
- S-Adenosylmethioninamine => 5'-Methylthioadenosine. S-Adenosylmethioninamine + Putrescine <=> 5'-Methylthioadenosine + Spermidine (R01920, EC 2.5.1.16). Catalysed by spermidine synthase: G4Z16_17500.
- 5'-Methylthioadenosine => S-Methyl-5-thio-D-ribose 1-phosphate. 5'-Methylthioadenosine + Orthophosphate <=> Adenine + S-Methyl-5-thio-D-ribose 1-phosphate (R01402, EC 2.4.2.28). Catalysed by 5'-methylthioadenosine phosphorylase: G4Z16_20410; purine-nucleoside/S-methyl-5'-thioadenosine phosphorylase / adenosine deaminase: pgeF (G4Z16_26250).
- S-Methyl-5-thio-D-ribose 1-phosphate <=> S-Methyl-5-thio-D-ribulose 1-phosphate (R04420, EC 5.3.1.23). Catalysed by methylthioribose-1-phosphate isomerase: mtnA (G4Z16_21605).
- L-Methionine => Methanethiol. L-Methionine + H2O <=> Methanethiol + Ammonia + 2-Oxobutanoate (R00654, EC 4.4.1.11). Catalysed by methionine-gamma-lyase: G4Z16_05570.
- L-Homocysteine => L-Methionine. S-Methyl-L-methionine + L-Homocysteine <=> 2 L-Methionine (R11063, EC 2.1.1.10). Catalysed by homocysteine S-methyltransferase: mmuM (G4Z16_06405).
- O-Acetyl-L-homoserine => L-Homocysteine. O-Acetyl-L-homoserine + Thiosulfate + Thioredoxin + H+ <=> L-Homocysteine + Sulfite + Thioredoxin disulfide + Acetate (R02026). Catalysed by cystathionine gamma-synthase: G4Z16_10905.
- O-Acetyl-L-homoserine => L-Cystathionine. O-Acetyl-L-homoserine + L-Cysteine <=> L-Cystathionine + Acetate (R03217, EC 2.5.1.48). Catalysed by cystathionine gamma-synthase: G4Z16_10905.
- O-Succinyl-L-homoserine => 2-Oxobutanoate. O-Succinyl-L-homoserine + H2O <=> 2-Oxobutanoate + Succinate + Ammonia (R00999, EC 2.5.1.48). Catalysed by cystathionine gamma-synthase: G4Z16_10905.
- 2-Oxobutanoate <=> (S)-2-Aminobutanoate. (S)-2-Aminobutanoate + 2-Oxoglutarate <=> 2-Oxobutanoate + L-Glutamate (R10991, EC 2.6.1.42). Catalysed by branched-chain amino acid aminotransferase: ilvE (G4Z16_01640), G4Z16_08245, G4Z16_29190.
- (S)-2-Aminobutanoate => gamma-L-Glutamyl-L-2-aminobutyrate. ATP + L-Glutamate + (S)-2-Aminobutanoate <=> ADP + Orthophosphate + gamma-L-Glutamyl-L-2-aminobutyrate (R10993, EC 6.3.2.2). Catalysed by glutamate---cysteine ligase: egtA (G4Z16_03290).
- O-Succinyl-L-homoserine => L-Homocysteine. O-Succinyl-L-homoserine + Hydrogen sulfide <=> L-Homocysteine + Succinate (R01288, EC 2.5.1.48). Catalysed by cystathionine gamma-synthase: G4Z16_10905.
- L-Cysteine <=> Pyruvate. L-Cysteine + H2O <=> Hydrogen sulfide + Pyruvate + Ammonia (R00782, EC 4.4.1.1, 4.4.1.13, 4.4.1.28). Catalysed by cystathionine gamma-lyase: G4Z16_15830; cysteine-S-conjugate beta-lyase: G4Z16_24300; L-cysteine desulfidase: G4Z16_30330.
- 3-Sulfino-L-alanine => 3-Sulfinylpyruvate. 3-Sulfino-L-alanine + 2-Oxoglutarate <=> 3-Sulfinylpyruvate + L-Glutamate (R02619, EC 2.6.1.1). Catalysed by aspartate aminotransferase: G4Z16_12270.
- Mercaptopyruvate => Pyruvate. Mercaptopyruvate + Thioredoxin <=> Hydrogen sulfide + Pyruvate + Thioredoxin disulfide (R03105, EC 2.8.1.2). Catalysed by thiosulfate/3-mercaptopyruvate sulfurtransferase: G4Z16_06815, G4Z16_18595.
- L-Cysteine <=> Mercaptopyruvate. L-Cysteine + 2-Oxoglutarate <=> Mercaptopyruvate + Glutamate (R00896, EC 2.6.1.1). Catalysed by aspartate aminotransferase: G4Z16_12270.
- L-Cysteate <=> 3-Sulfopyruvate. L-Cysteate + 2-Oxoglutarate <=> 3-Sulfopyruvate + L-Glutamate (R02433, EC 2.6.1.1). Catalysed by aspartate aminotransferase: G4Z16_12270.
- L-Cystine => Thiocysteine. L-Cystine + H2O <=> Pyruvate + Ammonia + Thiocysteine (R02408, EC 4.4.1.1, 4.4.1.13). Catalysed by cystathionine gamma-lyase: G4Z16_15830; cysteine-S-conjugate beta-lyase: G4Z16_24300.
- L-Serine => Dehydroalanine. L-Serine <=> Dehydroalanine + H2O (R00590, EC 4.3.1.17). Catalysed by L-serine dehydratase: G4Z16_08645.
- O-Phospho-L-serine <=> 3-Phosphonooxypyruvate. O-Phospho-L-serine + 2-Oxoglutarate <=> 3-Phosphonooxypyruvate + L-Glutamate (R04173, EC 2.6.1.52). Catalysed by phosphoserine aminotransferase: G4Z16_19485.
- 3-Phosphonooxypyruvate <=> 3-Phospho-D-glycerate. 3-Phospho-D-glycerate + NAD+ <=> 3-Phosphonooxypyruvate + NADH + H+ (R01513, EC 1.1.1.95). Catalysed by D-3-phosphoglycerate dehydrogenase / 2-oxoglutarate reductase: G4Z16_08305.
- O-Phospho-L-serine => S-Sulfo-L-cysteine. O-Phospho-L-serine + Thiosulfate <=> S-Sulfo-L-cysteine + Orthophosphate (R12092, EC 2.8.5.1). Catalysed by S-sulfo-L-cysteine synthase (3-phospho-L-serine-dependent): G4Z16_01825.
- (2R)-3-Sulfolactate <=> 3-Sulfopyruvate. (2R)-3-Sulfolactate + NAD+ <=> 3-Sulfopyruvate + NADH + H+ (R07136, EC 1.1.1.37). Catalysed by malate dehydrogenase: G4Z16_11550.

The pathway described above: Cysteine and methionine metabolism - Streptomyces bathyalis
KEGG pathway sbat00270
Class: Metabolism > Amino acid metabolism

[Modules complete in this genome]
- Cysteine biosynthesis, homocysteine + serine => cysteine (M00338)
